Reactions with no subsystem in Methylophilus methylotrophus DSM 46235 ATCC 53528
Subsystem of EMBL GEMs Methylophilus methylotrophus DSM 46235 ATCC 53528, a genome-scale metabolic model of Methylophilus methylotrophus DSM 46235 ATCC 53528. It holds 5 reactions and 4 genes.

- Arsenate + Reduced thioredoxin → Arsenite + H2O + Oxidized thioredoxin in the cytosol. Arsenate reductase (thioredoxin) (EC 1.20.4.4), encoded by WP_026295571.1.
- O-Acetyl-L-serine + Thiosulfate → Acetate + S-Sulfo-L-cysteine in the cytosol. CYSS2 (EC 2.5.1.47), encoded by WP_018985762.1.
- Glutaredoxin (oxidized) + 2 Reduced glutathione → Glutaredoxin (reduced) + Oxidized glutathione in the cytosol. Glutaredoxin reductase (EC 1.8.4.2), encoded by WP_018986671.1 or WP_026295337.1.
- 3-Oxohexadecanoyl-CoA + CoA → Acetyl-CoA + Tetradecanoyl-CoA (n-C14:0CoA) in the cytosol. 3-ketoacyl-CoA thiolase (EC 2.3.1.9), no gene assigned.
- 0.000215957 10-Formyltetrahydrofolate + 0.497466 L-Alanine + 0.000215957 S-Adenosyl-L-methionine + 0.286451 L-Arginine + 0.233442 L-Asparagine + 0.233442 L-Aspartate + 52.4155 ATP + 0.00504062 Calcium + 0.00504062 Chloride + 0.000557809 CoA + 9.68419e-05 Co2+ + 0.129292 CTP + 0.000686609 Cu2+ + 0.0886878 L-Cysteine + 0.0253397 DATP + 0.0261638 DCTP + 0.0261638 DGTP + 0.0253397 DTTP + 0.000215957 FAD + 0.00650293 Fe2+ + 0.00756142 Fe3+ + 0.254849 L-Glutamine + 0.254849 L-Glutamate + 0.59329 Glycine + 0.208303 GTP + 47.0666 H2O + 0.0917461 L-Histidine + 0.281354 L-Isoleucine + 0.189029 Potassium + 0.436303 L-Leucine + 0.332324 L-Lysine + 0.148832 L-Methionine + 0.00840103 Magnesium + 0.000215957 5,10-Methylenetetrahydrofolate + 0.000669178 Mn2+ + 9.68419e-05 Menaquinol 8 + 0.00177318 NAD+ + 0.000432883 NADP+ + 0.179414 L-Phenylalanine + 0.214074 L-Proline + 0.000215957 Pyridoxal 5'-phosphate + 0.000215957 Riboflavin + 0.208977 L-Serine + 0.004201 Sulfate + 0.000215957 5,6,7,8-Tetrahydrofolate + 0.000215957 Thiamine diphosphate + 0.245675 L-Threonine + 0.0550478 L-Tryptophan + 0.133541 L-Tyrosine + 0.0968419 Undecaprenyl-diphospho-N-acetylmuramoyl-(N-acetylglucosamine)-L-ala-D-glu-meso-2,6-diaminopimeloyl-D-ala-D-ala + 0.139553 UTP + 0.409798 L-Valine + 0.000330231 Zinc → 52.2462 ADP + 52.2462 H+ + 52.242 Phosphate + 0.749462 Diphosphate in the cytosol. Biomass reaction, no gene assigned.